Organism: Robiginitalea myxolifaciens. Proteins placed by automatic annotation (unreviewed entries).

Sub-pathway: thiamine diphosphate from thiamine phosphate
Step 1 of 1: thiamine-phosphate kinase (EC 2.7.4.16). Genes: thiL (SAMN04490243_0999, A0A1I6G006)
  thiamine phosphate + ATP = thiamine diphosphate + ADP [RHEA:15913]

Pathway: thiamine diphosphate biosynthesis (cofactor biosynthesis) in Robiginitalea myxolifaciens.
